# Chrna10
Organism: Rattus norvegicus (translated from human by orthology)
Identifier: Q9JLB5
Protein name: Neuronal acetylcholine receptor subunit alpha-10

Regulation collected from pathway and interaction resources:
- A6HRX7 acts on Chrna10 [CellChatDB, Cellinker; PMID 29192197]
- Signalling regulators without a cited paper, each acts on Chrna10: A6HRY0 [CellChatDB]